# Protein homeostasis > autophagy > phagophore expansion > membrane shuttling

Organism: Eragrostis curvula
Source: MapMan bin assignment (PLAZA 5.0)

Protein homeostasis > autophagy > phagophore expansion > membrane shuttling > ATG9-2-18 membrane-recruiting complex (9):
EJB05_16516 EJB05_07350 EJB05_33306 EJB05_51512 EJB05_45303 EJB05_33364 EJB05_16711 EJB05_19429 EJB05_35464

Protein homeostasis > autophagy > phagophore expansion > membrane shuttling > ATG9-transport factor (ATG27) (1):
EJB05_07015

Identifier: 19.3.3.5
Parent bin: Protein homeostasis > autophagy > phagophore expansion
Child terms with annotated genes: Protein homeostasis > autophagy > phagophore expansion > membrane shuttling > ATG9-2-18 membrane-recruiting complex (9); Protein homeostasis > autophagy > phagophore expansion > membrane shuttling > ATG9-transport factor (ATG27) (1)
